Treponema pallidum UAB503i
==========================

Carbohydrate-active enzymes of this genome, by CAZy family (locus or protein name [GenBank protein]).
Taxonomy ID: 160
Lineage: cellular organisms; Bacteria; Pseudomonadati; Spirochaetota; Spirochaetia; Treponematales; Treponemataceae; Treponema
Glycoside Hydrolases (GH) in 5 proteins; GlycosylTransferases (GT) in 5 proteins; Carbohydrate-Binding Modules (CBM) in 7 proteins

GH23
  KEB29_00210 [QUK37171.1]
GH23+CBM50+CBM50
  KEB29_03115 [QUK36780.1]
GH57
  KEB29_00760 [QUK37267.1]
  KEB29_01780 [QUK37434.1]
GH63
  KEB29_04630 [QUK37042.1]
GT26
  KEB29_01410 [QUK37375.1]
GT28
  KEB29_02605 (MurG) [QUK37576.1]
GT51
  KEB29_03540 [QUK36850.1]
GT119
  KEB29_02485 (RodA) [QUK37558.1]
  KEB29_01925 (FtsW) [QUK37459.1]
CBM50
  KEB29_00205 [QUK37170.1]
  KEB29_01315 [QUK37361.1]
  KEB29_03545 [QUK37638.1]
  KEB29_00800 [QUK37275.1]
CBM50+CBM50
  KEB29_02200 [QUK37509.1]
  KEB29_04305 [QUK36988.1]